Secondary metabolism > terpenoids > terpene biosynthesis
Sequoiadendron giganteum, MapMan bin assignment (PLAZA 5.0)

Identifier: 9.1.4
Parent bin: Secondary metabolism > terpenoids
Child terms with annotated genes: Secondary metabolism > terpenoids > terpene biosynthesis > isopentenyl phosphate kinase (1); Secondary metabolism > terpenoids > terpene biosynthesis > mono-/sesquiterpene-/diterpene synthase (91); Secondary metabolism > terpenoids > terpene biosynthesis > triterpenoid synthase (1)

Secondary metabolism > terpenoids > terpene biosynthesis > isopentenyl phosphate kinase (1):
SEGI_12600

Secondary metabolism > terpenoids > terpene biosynthesis > mono-/sesquiterpene-/diterpene synthase (91):
SEGI_05386, SEGI_04104, SEGI_37671, SEGI_21528, SEGI_21763, SEGI_06799, SEGI_02803, SEGI_29539, SEGI_19945, SEGI_41592, SEGI_07266, SEGI_05588, SEGI_03851, SEGI_13136, SEGI_29055, SEGI_36328, SEGI_09894, SEGI_00165, SEGI_13052, SEGI_28679, SEGI_17406, SEGI_17664, SEGI_30142, SEGI_11705, SEGI_05927,
SEGI_13575, SEGI_00554, SEGI_40131, SEGI_34232, SEGI_40411, SEGI_16461, SEGI_28601, SEGI_01642, SEGI_35542, SEGI_01482, SEGI_21481, SEGI_00581, SEGI_39998, SEGI_05668, SEGI_00428, SEGI_39202, SEGI_23082, SEGI_09376, SEGI_01341, SEGI_03875, SEGI_23249, SEGI_00078, SEGI_16634, SEGI_25614, SEGI_00415,
SEGI_08062, SEGI_14593, SEGI_14991, SEGI_01869, SEGI_19278, SEGI_18139, SEGI_29112, SEGI_02980, SEGI_15282, SEGI_08633, SEGI_09640, SEGI_17077, SEGI_04618, SEGI_00585, SEGI_03312, SEGI_31373, SEGI_30896, SEGI_18974, SEGI_41237, SEGI_07344, SEGI_11084, SEGI_09775, SEGI_18348, SEGI_23710, SEGI_25611,
SEGI_01357, SEGI_35448, SEGI_31501, SEGI_08790, SEGI_41203, SEGI_41523, SEGI_10985, SEGI_36173, SEGI_11483, SEGI_30718, SEGI_37122, SEGI_37492, SEGI_11561, SEGI_11442, SEGI_06964, SEGI_22734

Secondary metabolism > terpenoids > terpene biosynthesis > triterpenoid synthase (1):
SEGI_08640
